Organism: Methanosphaerula palustris E1-9c. Proteins placed by automatic annotation (unreviewed entries).

Sub-pathway: chorismate from D-erythrose 4-phosphate and phosphoenolpyruvate
Step 4 of 7: shikimate dehydrogenase (NADP(+)) (EC 1.1.1.25); shikimate kinase (EC 2.7.1.71). Genes: aroE (Mpal_2605, B8GF69)
  shikimate + NADP(+) = 3-dehydroshikimate + NADPH + H(+) [RHEA:17737]
  shikimate + ATP = 3-phosphoshikimate + ADP + H(+) [RHEA:13121]
Step 7 of 7: chorismate synthase (EC 4.2.3.5). Genes: aroC (Mpal_2604, B8GF68)
  5-O-(1-carboxyvinyl)-3-phosphoshikimate = chorismate + phosphate [RHEA:21020]

Pathway: chorismate biosynthesis (metabolic intermediate biosynthesis) in Methanosphaerula palustris E1-9c.
